# Thiamine metabolism - Achromobacter aegrifaciens
KEGG pathway aaeg00730
Organism: Achromobacter aegrifaciens (Prokaryotes > Bacteria > Betaproteobacteria > Achromobacter)
Derived from the reference map by orthology, which does not show that the pathway is active here.
Class: Metabolism > Metabolism of cofactors and vitamins

[Thiamine salvage pathway, HMP/HET => TMP (module M00899, complete in this genome)]
(1) 5-(2-Hydroxyethyl)-4-methylthiazole => 4-Methyl-5-(2-phosphooxyethyl)thiazole. ATP + 5-(2-Hydroxyethyl)-4-methylthiazole <=> ADP + 4-Methyl-5-(2-phosphooxyethyl)thiazole (R04448, EC 2.7.1.50). Catalysed by hydroxyethylthiazole kinase: thiM (RA224_13495).
(2) New starting compound: 4-Amino-5-hydroxymethyl-2-methylpyrimidine => 4-Amino-2-methyl-5-(phosphooxymethyl)pyrimidine. ATP + 4-Amino-5-hydroxymethyl-2-methylpyrimidine <=> ADP + 4-Amino-2-methyl-5-(phosphooxymethyl)pyrimidine (R03471, EC 2.7.1.49). Catalysed by hydroxymethylpyrimidine/phosphomethylpyrimidine kinase: thiD (RA224_02465), RA224_02690.
(3) 4-Amino-2-methyl-5-(phosphooxymethyl)pyrimidine => 4-Amino-5-hydroxymethyl-2-methylpyrimidine diphosphate. ATP + 4-Amino-2-methyl-5-(phosphooxymethyl)pyrimidine <=> ADP + 4-Amino-5-hydroxymethyl-2-methylpyrimidine diphosphate (R04509, EC 2.7.4.7). Catalysed by hydroxymethylpyrimidine/phosphomethylpyrimidine kinase: thiD, RA224_02690.
(4) 4-Amino-5-hydroxymethyl-2-methylpyrimidine diphosphate + 4-Methyl-5-(2-phosphooxyethyl)thiazole => Thiamin monophosphate. 4-Amino-5-hydroxymethyl-2-methylpyrimidine diphosphate + 4-Methyl-5-(2-phosphooxyethyl)thiazole <=> Diphosphate + Thiamin monophosphate (R03223, EC 2.5.1.3). Catalysed by thiamine-phosphate pyrophosphorylase: thiE (RA224_02685).

[Thiamine biosynthesis, prokaryotes, AIR (+ DXP/tyrosine) => TMP/TPP (module M00127, partly present)]
(1) Sulfur-carrier protein => Adenylyl-[sulfur-carrier protein]. Reaction R07459. No gene is listed for this step.
(2) Adenylyl-[sulfur-carrier protein] => Thiocarboxy-[sulfur-carrier protein]. Reaction R07461. No gene is listed for this step.
(3) New starting compound: L-Tyrosine => Iminoglycine. Reaction R10246. No gene is listed for this step.
(4) 1-Deoxy-D-xylulose 5-phosphate + Iminoglycine + Thiocarboxy-[sulfur-carrier protein] => 2-[(2R,5Z)-2-Carboxy-4-methylthiazol-5(2H)-ylidene]ethyl phosphate. 1-Deoxy-D-xylulose 5-phosphate + Iminoglycine + Thiocarboxy-[sulfur-carrier protein] <=> 2-[(2R,5Z)-2-Carboxy-4-methylthiazol-5(2H)-ylidene]ethyl phosphate + Sulfur-carrier protein + 2 H2O (R10247, EC 2.8.1.10). Catalysed by thiazole synthase: RA224_02470.
(5) 2-[(2R,5Z)-2-Carboxy-4-methylthiazol-5(2H)-ylidene]ethyl phosphate => 2-(2-Carboxy-4-methylthiazol-5-yl)ethyl phosphate. Reaction R09977. No gene is listed for this step.
(6) New starting compound: Aminoimidazole ribotide => 4-Amino-2-methyl-5-(phosphooxymethyl)pyrimidine. Aminoimidazole ribotide + S-Adenosyl-L-methionine <=> 4-Amino-2-methyl-5-(phosphooxymethyl)pyrimidine + 5'-Deoxyadenosine + L-Methionine + Formate + CO (R03472, EC 4.1.99.17). Catalysed by phosphomethylpyrimidine synthase: thiC (RA224_30200).
(7) 4-Amino-2-methyl-5-(phosphooxymethyl)pyrimidine => 4-Amino-5-hydroxymethyl-2-methylpyrimidine diphosphate. Reaction R04509 (thiD, RA224_02690), as in step 3 of module M00899.
(8) 4-Amino-5-hydroxymethyl-2-methylpyrimidine diphosphate + 2-(2-Carboxy-4-methylthiazol-5-yl)ethyl phosphate => Thiamin monophosphate. 4-Amino-5-hydroxymethyl-2-methylpyrimidine diphosphate + 2-(2-Carboxy-4-methylthiazol-5-yl)ethyl phosphate <=> Thiamin monophosphate + Diphosphate + CO2 (R10712, EC 2.5.1.3). Catalysed by thiamine-phosphate pyrophosphorylase: thiE.
(9) Thiamin monophosphate => Thiamin diphosphate. ATP + Thiamin monophosphate <=> ADP + Thiamin diphosphate (R00617, EC 2.7.4.16). Catalysed by thiamine-monophosphate kinase: thiL (RA224_04920).

[Further reactions]
* Thiamin monophosphate => Thiamine. Thiamin monophosphate + H2O <=> Thiamine + Orthophosphate (R02135, EC 3.1.3.100). Catalysed by ribosome biogenesis GTPase / thiamine phosphate phosphatase: rsgA (RA224_24060).
* Thiamin diphosphate => Thiamin monophosphate. Thiamin diphosphate + H2O <=> Thiamin monophosphate + Orthophosphate (R00615, EC 3.6.1.-). Catalysed by ribosome biogenesis GTPase / thiamine phosphate phosphatase: rsgA.
* Thiamin diphosphate => Thiamin triphosphate. Thiamin diphosphate + ADP <=> Thiamin triphosphate + AMP (R11319, EC 2.7.4.3). Catalysed by adenylate kinase: adk (RA224_12395).
* Thiamine => 4-Amino-5-hydroxymethyl-2-methylpyrimidine + 5-(2-Hydroxyethyl)-4-methylthiazole. Thiamine + H2O <=> 4-Amino-5-hydroxymethyl-2-methylpyrimidine + 5-(2-Hydroxyethyl)-4-methylthiazole + H+ (R02133, EC 3.5.99.2). Catalysed by thiaminase (transcriptional activator TenA): tenA (RA224_30910).
* 4-Amino-5-aminomethyl-2-methylpyrimidine => 4-Amino-5-hydroxymethyl-2-methylpyrimidine. 4-Amino-5-aminomethyl-2-methylpyrimidine + H2O <=> 4-Amino-5-hydroxymethyl-2-methylpyrimidine + Ammonia (R09993, EC 3.5.99.2). Catalysed by thiaminase (transcriptional activator TenA): tenA.
* D-Glyceraldehyde 3-phosphate + Pyruvate => 1-Deoxy-D-xylulose 5-phosphate. Pyruvate + D-Glyceraldehyde 3-phosphate <=> 1-Deoxy-D-xylulose 5-phosphate + CO2 (R05636, EC 2.2.1.7). Catalysed by 1-deoxy-D-xylulose-5-phosphate synthase: dxs (RA224_23675).
* [Enzyme]-cysteine + L-Cysteine => [Enzyme]-S-sulfanylcysteine. [Enzyme]-cysteine + L-Cysteine <=> [Enzyme]-S-sulfanylcysteine + L-Alanine (R07460, EC 2.8.1.7). Catalysed by cysteine desulfurase: RA224_13300.

[Modules complete in this genome]
* Thiamine salvage pathway, HMP/HET => TMP (M00899)
